Glycerophospholipid metabolism - Brucella suis 1330
KEGG pathway bsi00564
Organism: Brucella suis 1330 (Prokaryotes > Bacteria > Alphaproteobacteria > Brucella)
Projected from a reference pathway through KEGG orthologs, so not all of it need apply to this organism.
Class: Metabolism > Lipid metabolism

## Phosphatidylcholine (PC) biosynthesis, PE => PC (module M00091, complete in this genome)
(1) Phosphatidylethanolamine => Phosphatidyl-N-methylethanolamine. S-Adenosyl-L-methionine + Phosphatidylethanolamine <=> S-Adenosyl-L-homocysteine + Phosphatidyl-N-methylethanolamine (R02056, EC 2.1.1.17). Catalysed by phosphatidylethanolamine/phosphatidyl-N-methylethanolamine N-methyltransferase: pmtA (BS1330_I2121).
(2) Phosphatidyl-N-methylethanolamine => Phosphatidyl-N-dimethylethanolamine. S-Adenosyl-L-methionine + Phosphatidyl-N-methylethanolamine <=> S-Adenosyl-L-homocysteine + Phosphatidyl-N-dimethylethanolamine (R03424, EC 2.1.1.71). Catalysed by phosphatidylethanolamine/phosphatidyl-N-methylethanolamine N-methyltransferase: pmtA.
(3) Phosphatidyl-N-dimethylethanolamine => Phosphatidylcholine. S-Adenosyl-L-methionine + Phosphatidyl-N-dimethylethanolamine <=> S-Adenosyl-L-homocysteine + Phosphatidylcholine (R01320, EC 2.1.1.71). Catalysed by phosphatidylethanolamine/phosphatidyl-N-methylethanolamine N-methyltransferase: pmtA.

## Phosphatidylethanolamine (PE) biosynthesis, PA => PS => PE (module M00093, complete in this genome)
(1) Phosphatidate => CDP-diacylglycerol. CTP + Phosphatidate <=> Diphosphate + CDP-diacylglycerol (R01799, EC 2.7.7.41). Catalysed by phosphatidate cytidylyltransferase: cdsA (BS1330_I1153).
(2) CDP-diacylglycerol => Phosphatidylserine. CDP-diacylglycerol + L-Serine <=> CMP + Phosphatidylserine (R01800, EC 2.7.8.8). Catalysed by CDP-diacylglycerol---serine O-phosphatidyltransferase: pssA (BS1330_I0445).
(3) Phosphatidylserine => Phosphatidylethanolamine. Phosphatidylserine <=> Phosphatidylethanolamine + CO2 (R02055, EC 4.1.1.65). Catalysed by phosphatidylserine decarboxylase: BS1330_I0444.

## Further reactions
  1,2-Diacyl-sn-glycerol => Phosphatidate. ATP + 1,2-Diacyl-sn-glycerol <=> ADP + Phosphatidate (R02240, EC 2.7.1.107). Catalysed by diacylglycerol kinase (ATP): dgkA (BS1330_I1010).
  sn-Glycerol 3-phosphate <=> Glycerone phosphate. sn-Glycerol 3-phosphate + NAD+ <=> Glycerone phosphate + NADH + H+ (R00842, EC 1.1.1.94). Catalysed by glycerol-3-phosphate dehydrogenase (NAD(P)+): gpsA (BS1330_I1883).
  1-Acyl-sn-glycerol 3-phosphate => Phosphatidate. Phosphatidate + CoA <=> 1-Acyl-sn-glycerol 3-phosphate + Acyl-CoA (R02241, EC 2.3.1.51). Catalysed by 1-acyl-sn-glycerol-3-phosphate acyltransferase: BS1330_I1988.
  sn-Glycerol 3-phosphate <=> Glycerone phosphate. sn-Glycerol 3-phosphate + NADP+ <=> Glycerone phosphate + NADPH + H+ (R00844, EC 1.1.1.94). Catalysed by glycerol-3-phosphate dehydrogenase (NAD(P)+): gpsA.
  sn-Glycerol 3-phosphate <=> Glycerone phosphate. sn-Glycerol 3-phosphate + FAD <=> Glycerone phosphate + FADH2 (R00848, EC 1.1.5.3). Catalysed by glycerol-3-phosphate dehydrogenase: glpD (BS1330_I0200).
  sn-Glycerol 3-phosphate => 1-Acyl-sn-glycerol 3-phosphate. Acyl phosphate + sn-Glycerol 3-phosphate <=> 1-Acyl-sn-glycerol 3-phosphate + Orthophosphate (R12241, EC 2.3.1.275). Catalysed by acyl phosphate:glycerol-3-phosphate acyltransferase: BS1330_II0596.
  CDP-diacylglycerol => Phosphatidylglycerophosphate. CDP-diacylglycerol + sn-Glycerol 3-phosphate <=> CMP + Phosphatidylglycerophosphate (R01801, EC 2.7.8.5). Catalysed by CDP-diacylglycerol---glycerol-3-phosphate 3-phosphatidyltransferase: pgsA (BS1330_I0694).
  Phosphatidylglycerol => Cardiolipin. 2 Phosphatidylglycerol <=> Cardiolipin + Glycerol (R07390, EC 2.7.8.-). Catalysed by cardiolipin synthase A/B: cls (BS1330_II1052).
  CDP-diacylglycerol => Phosphatidylcholine. CDP-diacylglycerol + Choline <=> CMP + Phosphatidylcholine (R05794, EC 2.7.8.24). Catalysed by phosphatidylcholine synthase: pcs (BS1330_II0567).

## Other genes on the map
  BS1330_II0046: lysophospholipase L2, putative [K01048; EC 3.1.1.5]

## Compounds on the reference map, across all species
Acyl-CoA; L-Serine; Acetaldehyde; sn-Glycerol 3-phosphate; Glycerone phosphate; Choline; Phosphatidylcholine; Ethanolamine; CDP-diacylglycerol; CDP-choline; Phosphatidylglycerol; Ethanolamine phosphate; Phosphatidylethanolamine; Phosphatidate; CDP-glycerol; CDP-ethanolamine; Choline phosphate; sn-Glycerol 1-phosphate; 1,2-Diacyl-sn-glycerol; sn-Glycero-3-phosphocholine; 1-Acyl-sn-glycerol 3-phosphate; 1-Phosphatidyl-D-myo-inositol; N-Methylethanolamine phosphate; sn-Glycero-3-phosphoethanolamine; Phosphatidyl-N-methylethanolamine; Acetylcholine; Phosphatidylserine; Acylglycerone phosphate; 1-Acylglycerophosphoinositol; L-Serine-phosphoethanolamine; Phosphatidylglycerophosphate; 2-Acyl-sn-glycerol 3-phosphate; 1-Acyl-sn-glycero-3-phosphocholine; 2-Acyl-sn-glycero-3-phosphocholine; Phosphatidyl-N-dimethylethanolamine; 1-Acyl-sn-glycero-3-phosphoethanolamine; 3-(O-Geranylgeranyl)-sn-glycerol 1-phosphate; 2,3-Bis-(O-geranylgeranyl)-sn-glycerol 1-phosphate; 2-Acyl-sn-glycero-3-phosphoethanolamine; 2-Acyl-sn-glycero-3-phosphoserine; Aminoacyl-phosphatidylglycerol; Cardiolipin; Triethanolamine; Diethanolamine; Phosphodimethylethanolamine; CDP-2,3-bis-(O-geranylgeranyl)-sn-glycerol; 1-Acyl-sn-glycero-3-phosphoserine; 1-Acyl-sn-glycero-3-phosphoglycerol; Monolysocardiolipin; Diacylglycerylhomoserine; Diacylglyceryl-N,N,N-trimethylhomoserine; 2,3-Bis-(O-geranylgeranyl)-sn-glycero-1-phospho-L-serine; 2,3-Bis-(O-phytanyl)-sn-glycerol 1-phosphate; Heptaprenylglyceryl phosphate; Heptaprenylglycerol; Diacetylheptaprenylglycerol

## Modules complete in this genome
  Phosphatidylcholine (PC) biosynthesis, PE => PC (M00091)
  Phosphatidylethanolamine (PE) biosynthesis, PA => PS => PE (M00093)

## Related pathways
  Glycolysis / Gluconeogenesis; Glycine, serine and threonine metabolism; Glycerolipid metabolism; Inositol phosphate metabolism; Pyruvate metabolism
